7-cyano-7-deazaguanine biosynthesis in Lunatimonas lonarensis

Class: Purine metabolism. Proteins placed by automatic annotation (unreviewed entries).

Member: 6-carboxytetrahydropterin synthase (EC 4.1.2.50). Genes: ADIS_4502 (R7ZLQ2), ADIS_0416 (R7ZYD2)
  7,8-dihydroneopterin 3'-triphosphate + H2O = 6-carboxy-5,6,7,8-tetrahydropterin + triphosphate + acetaldehyde + 2 H(+) [RHEA:27966]
Member: 7-carboxy-7-deazaguanine synthase (EC 4.3.99.3). Genes: queE (ADIS_1810, R7ZTY1)
  6-carboxy-5,6,7,8-tetrahydropterin + H(+) = 7-carboxy-7-carbaguanine + NH4(+) [RHEA:27974]
